Fluorobenzoate degradation - Pseudomonas wenzhouensis
KEGG pathway pwz00364
Organism: Pseudomonas wenzhouensis (Prokaryotes > Bacteria > other Gammaproteobacteria > Pseudomonas)
Derived from the reference map by orthology, which does not show that the pathway is active here.
Class: Metabolism > Xenobiotics biodegradation and metabolism

## Reactions
2-Fluorobenzoate => 2-Fluorocyclohexadiene-cis,cis-1,2-diol-1-carboxylate. 2-Fluorobenzoate + NADH + H+ + Oxygen <=> 2-Fluorocyclohexadiene-cis,cis-1,2-diol-1-carboxylate + NAD+ (R08100, EC 1.14.12.10). Catalysed by benzoate/toluate 1,2-dioxygenase subunit alpha: benA (J7655_17900); benzoate/toluate 1,2-dioxygenase subunit beta: benB (J7655_17895); benzoate/toluate 1,2-dioxygenase reductase component: J7655_17890.
2-Fluorobenzoate => 6-Fluorocyclohexadiene-cis,cis-1,2-diol-1-carboxylate. 2-Fluorobenzoate + NADH + H+ + Oxygen <=> 6-Fluorocyclohexadiene-cis,cis-1,2-diol-1-carboxylate + NAD+ (R08101, EC 1.14.12.10). Catalysed by benzoate/toluate 1,2-dioxygenase subunit alpha: benA; benzoate/toluate 1,2-dioxygenase subunit beta: benB; benzoate/toluate 1,2-dioxygenase reductase component: J7655_17890.
3-Fluorocatechol => 2-Fluoro-cis,cis-muconate. 3-Fluorocatechol + Oxygen <=> 2-Fluoro-cis,cis-muconate (R08114, EC 1.13.11.1). Catalysed by catechol 1,2-dioxygenase: catA (J7655_17865).
4-Fluorocatechol => 3-Fluoro-cis,cis-muconate. 4-Fluorocatechol + Oxygen <=> 3-Fluoro-cis,cis-muconate (R08115, EC 1.13.11.1). Catalysed by catechol 1,2-dioxygenase: catA.
3-Fluoro-cis,cis-muconate <=> 4-Fluoromuconolactone (R08116, EC 5.5.1.1). Catalysed by muconate cycloisomerase: J7655_17875.
3-Fluorobenzoate => 3-Fluorocyclohexadiene-cis,cis-1,2-diol-1-carboxylate. 3-Fluorobenzoate + NADH + Oxygen + H+ <=> 3-Fluorocyclohexadiene-cis,cis-1,2-diol-1-carboxylate + NAD+ (R08108, EC 1.14.12.10). Catalysed by benzoate/toluate 1,2-dioxygenase subunit alpha: benA; benzoate/toluate 1,2-dioxygenase subunit beta: benB; benzoate/toluate 1,2-dioxygenase reductase component: J7655_17890.
3-Fluorocyclohexadiene-cis,cis-1,2-diol-1-carboxylate => 3-Fluorocatechol. 3-Fluorocyclohexadiene-cis,cis-1,2-diol-1-carboxylate + NAD+ <=> 3-Fluorocatechol + NADH + CO2 + H+ (R08111, EC 1.3.1.25). Catalysed by dihydroxycyclohexadiene carboxylate dehydrogenase: J7655_17885.
3-Fluorobenzoate => 5-Fluorocyclohexadiene-cis,cis-1,2-diol-1-carboxylate. 3-Fluorobenzoate + NADH + H+ + Oxygen <=> 5-Fluorocyclohexadiene-cis,cis-1,2-diol-1-carboxylate + NAD+ (R08109, EC 1.14.12.10). Catalysed by benzoate/toluate 1,2-dioxygenase subunit alpha: benA; benzoate/toluate 1,2-dioxygenase subunit beta: benB; benzoate/toluate 1,2-dioxygenase reductase component: J7655_17890.
5-Fluorocyclohexadiene-cis,cis-1,2-diol-1-carboxylate => 4-Fluorocatechol. 5-Fluorocyclohexadiene-cis,cis-1,2-diol-1-carboxylate + NAD+ <=> 4-Fluorocatechol + NADH + CO2 + H+ (R08112, EC 1.3.1.25). Catalysed by dihydroxycyclohexadiene carboxylate dehydrogenase: J7655_17885.
4-Fluorobenzoate => 4-Fluorocyclohexadiene-cis,cis-1,2-diol-1-carboxylate. 4-Fluorobenzoate + NADH + H+ + Oxygen <=> 4-Fluorocyclohexadiene-cis,cis-1,2-diol-1-carboxylate + NAD+ (R08110, EC 1.14.12.10). Catalysed by benzoate/toluate 1,2-dioxygenase subunit alpha: benA; benzoate/toluate 1,2-dioxygenase subunit beta: benB; benzoate/toluate 1,2-dioxygenase reductase component: J7655_17890.
4-Fluorocyclohexadiene-cis,cis-1,2-diol-1-carboxylate => 4-Fluorocatechol. 4-Fluorocyclohexadiene-cis,cis-1,2-diol-1-carboxylate + NAD+ <=> 4-Fluorocatechol + NADH + CO2 + H+ (R08113, EC 1.3.1.25). Catalysed by dihydroxycyclohexadiene carboxylate dehydrogenase: J7655_17885.
